EMBL GEMs Lampropedia hyalina DSM 16112, a genome-scale metabolic model of Lampropedia hyalina DSM 16112: subsystems with one or two reactions
The model file names no subsystems; reactions are grouped by the subsystem or pathway that their identifiers have in BiGG, VMH, KEGG or MetaCyc, so a group may be only a fragment of its pathway.

1 2 Propanediol Catabolism
1. R Propane 1 2 diol dehydratase
   (R)-Propane-1,2-diol → H2O + Propanal  (cytosol)

Benzoate degradation
1. 3-oxoadipyl-CoA thiolase, EC 2.3.1.174
   CoA + 3-Oxoadipyl-CoA → Acetyl-CoA + Succinyl-CoA  (cytosol)
   Genes: WP_073356101.1 or WP_073356873.1

Urea cycle and metabolism of amino groups
1. 4-Aminobutyraldehyde:NAD+ oxidoreductase, EC 1.2.1.3
   4-Aminobutanal + H2O + NADP+ → 4-Aminobutanoate + 2 H+ + NADPH  (cytosol)
   Genes: WP_073354531.1

Aminosugars metabolism
1. Phosphoacetylglucosamine mutase, EC 5.4.2.3
   N-Acetyl-D-glucosamine 6-phosphate ⇌ N-Acetyl-D-glucosamine 1-phosphate  (cytosol)

Vitamins and Cofactor Biosynthesis
1. Acyl Carrier Protein Synthase, EC 3.6.1.-
   CoA + H2O → 2 H+ + Pantetheine 4'-phosphate + Adenosine 3',5'-bisphosphate  (cytosol)
   Genes: WP_073356672.1
2. Phosphopantothenate-cysteine ligase, EC 6.3.2.5
   D-4'-Phosphopantothenate + CTP + L-Cysteine → N-((R)-4-Phosphopantothenoyl)-L-cysteine + CDP + H+ + Phosphate  (cytosol)
   Genes: WP_084522768.1

Purine synthesis
1. Adenosine kinase
   Adenosine + GTP → AMP + GDP + H+  (cytosol)
   Genes: WP_073354741.1
2. Adenosine kinase
   Adenosine + DGTP → AMP + DGDP + H+  (cytosol)
   Genes: WP_073354741.1

Purine metabolism
1. AICART2, EC 6.3.4.23
   5-Amino-1-(5-Phospho-D-ribosyl)imidazole-4-carboxamide + ATP + Formate → ADP + 5-Formamido-1-(5-phospho-D-ribosyl)imidazole-4-carboxamide + Phosphate  (cytosol)
2. Deoxyadenosine kinase, EC 2.7.1.76
   ATP + Deoxyadenosine → ADP + DAMP + H+  (cytosol)

Purine metabolism (De novo)
1. Phosphoribosylaminoimidazole carboxylase  ATP dependent
   5-amino-1-(5-phospho-D-ribosyl)imidazole + ATP + CO2 + H2O → 5-amino-1-(5-phospho-D-ribosyl)imidazole-4-carboxylate + ADP + 2 H+ + Phosphate  (cytosol)
   Genes: WP_073356646.1 and WP_073356663.1

TCA cycle
1. Pyruvate dehydrogenase (dihydrolipoamide dehydrogenase) reversible, EC 1.8.1.4
   NAD+ + Dihydrolipoamide → H+ + NADH + Lipoamide  (cytosol)
   Genes: WP_073356960.1
2. Oxoglutarate dehydrogenase (lipoamide), EC 1.2.4.2
   2-Oxoglutarate + H+ + Lipoamide ⇌ CO2 + S Succinyldihydrolipoamide  (cytosol)
   Genes: WP_073355412.1

Glycerolipid metabolism
1. Alcohol dehydrogenase  glycerol  NADP, EC 1.1.1.72
   D-Glyceraldehyde + H+ + NADPH → Glycerol + NADP+  (cytosol)
   Genes: WP_073356002.1 or WP_073356943.1
2. D-Glyceraldehyde dehydrogenase, EC 1.2.1.3
   D-Glyceraldehyde + H2O + NAD+ → (R)-Glycerate + 2 H+ + NADH  (cytosol)
   Genes: WP_073354531.1

beta-Alanine metabolism
1. B alanine pyruvate aminotransferase, EC 2.6.1.18
   Beta-Alanine + Pyruvate ⇌ L-Alanine + Malonate semialdehyde  (cytosol)

Alternate Carbon and Nitrogen source, Amines and Polyamines Metabolism
1. Betaine-aldehyde dehydrogenase, EC 1.2.1.8
   Betaine aldehyde + H2O + NADP+ → Glycine betaine + 2 H+ + NADPH  (cytosol)
2. CHOLINE-SULFATASE-RXN, EC 3.1.6.6
   H2O + Choline sulfate → Choline + H+ + Sulfate  (cytosol)

Other Amino Acid Metabolism
1. Choline dehydrogenase, EC 1.1.1.1
   Choline + NAD+ → Betaine aldehyde + H+ + NADH  (cytosol)
   Genes: WP_073357142.1
2. G glutamyltransferase, EC 2.3.2.2
   L-Alanine + Reduced glutathione → Cys-Gly + 5 L Glutamyl L alanine  (cytosol)

Transport, ABC system
1. Choline sulfate ABC transporter
   ATP [cytosol] + H2O [cytosol] + Choline sulfate [periplasm] → ADP [cytosol] + H+ [cytosol] + Phosphate [cytosol] + Choline sulfate [cytosol]

cyanophycin metabolism
1. Cyanophycinase
   2 H2O + Cyanophycin (multi-Larginyl-poli [L--aspartic acid]) polimer (n+2) → L-Arginine + L-Aspartate + Cyanophycin (multi-Larginyl-poli [L--aspartic acid]) polimer (n)  (cytosol)
2. Cyanophycin sinthetase
   L-Arginine + L-Aspartate + 2 ATP + Cyanophycin (multi-Larginyl-poli [L--aspartic acid]) polimer (n) → 2 ADP + 2 H+ + 2 Phosphate + Cyanophycin (multi-Larginyl-poli [L--aspartic acid]) polimer (n+2)  (cytosol)
   Genes: WP_073356331.1

Pyrimidine metabolism
1. DCMP deaminase, EC 3.5.4.12
   DCMP + H+ + H2O ⇌ DUMP + Ammonium  (cytosol)
2. DCTP deaminase, EC 3.5.4.13
   CTP + H+ + H2O → Ammonium + UTP  (cytosol)
   Genes: WP_073356917.1

Folate biosynthesis
1. Dihydroneopterin aldolase
   Dihydroneopterin → Glycolaldehyde + 2 Amino 4 hydroxy 6 hydroxymethyl 7 8 dihydropteridine  (cytosol)
2. Dihydropteroate synthase
   4-Aminobenzoate + 2 Amino 4 hydroxy 6 hydroxymethyl 7 8 dihydropteridine → Dihydropteroate + H2O  (cytosol)
   Genes: WP_073355543.1

UTP/CTP de novo Synthesis
1. DHORD3, EC 1.3.3.1
   (S)-Dihydroorotate + Menaquinone 6 ⇌ Orotate + Menaquinol 6  (cytosol)
   Genes: WP_073355307.1

Riboflavin metabolism
1. GTP cyclohydrolase II
   GTP + 3 H2O → Formate + 2 H+ + Diphosphate + 2 5 Diamino 6 hydroxy 4 5 phosphoribosylamino pyrimidine  (cytosol)
   Genes: WP_073357175.1
2. Diaminohydroxyphosphoribosylaminopyrimidine deaminase
   H+ + H2O + 2 5 Diamino 6 hydroxy 4 5 phosphoribosylamino pyrimidine → 5-Amino-6-(5'-phosphoribosylamino)uracil + Ammonium  (cytosol)
   Genes: WP_084523095.1

Fatty acid activation
1. Fatty acid  CoA ligase  hexadecanoate, EC 6.2.1.3
   ATP + CoA + Hexadecanoate (n-C16:0) → AMP + Palmitoyl-CoA (n-C16:0CoA) + Diphosphate  (cytosol)
   Genes: WP_073354233.1 or WP_073356117.1
2. Fatty acid  CoA ligase  octadecanoate, EC 6.2.1.3
   ATP + CoA + Octadecanoate (n-C18:0) → AMP + Diphosphate + Stearoyl-CoA (n-C18:0CoA)  (cytosol)
   Genes: WP_073356117.1

Respiratory chain
1. FADOX
   FADH2 + Menaquinone 6 → FAD + Menaquinol 6  (cytosol)

Redox Metabolism
1. Formyl coa hydrolase, EC 3.1.2.10
   Formyl-CoA + H2O → CoA + Formate + H+  (cytosol)

Membrane bioenergetics
1. FMN reductase  NADPH dependent
   FMN + H+ + NADPH → NADP+ + Flavin mononucleotide reduced  (cytosol)
   Genes: WP_073356942.1

Membrane Metabolism
1. GGLUCT2
   5 L Glutamyl L alanine → L-Alanine + 5-Oxoproline  (cytosol)

Galactose metabolism
1. Beta-glucuronidase (tryptophanyl)
   H2O + Tryptophanyl-beta-D-glucuronide → D-Glucuronate + H+ + L-Tryptophan  (cytosol)
2. Glucuronosyltransferase (tryptophanyl)
   L-Tryptophan + UDP-D-glucuronate ⇌ UDP + Tryptophanyl-beta-D-glucuronide  (cytosol)

Glyoxylate and dicarboxylate metabolism
1. Glyoxylate oxidase
   Glyoxylate + H2O + NAD+ → 2 H+ + NADH + Oxalate  (cytosol)
   Genes: WP_073354531.1
2. Serine-glyoxilate aminotransferase, EC 2.6.1.45
   Glyoxylate + L-Serine ⇌ Glycine + Hydroxypyruvate  (cytosol)

Calvin cycle/Pentose phosphate pathway
1. Glyoxalase I; Ni-dependent, EC 4.4.1.5
   (R)-S-Lactoylglutathione ⇌ Reduced glutathione + Methylglyoxal  (cytosol)
   Genes: WP_073355821.1

Butanoate metabolism
1. HCO3 equilibration reaction, EC 4.2.1.1
   CO2 + H2O ⇌ H+ + Bicarbonate  (cytosol)
   Genes: WP_073357105.1 (can also be spontaneous)

Terpenoid backbone biosynthesis
1. Hydroxymethylglutaryl-CoA lyase, EC 4.1.3.4
   Hydroxymethylglutaryl CoA → Acetoacetate + Acetyl-CoA  (cytosol)
   Genes: WP_073355856.1

Channel-type facilitator
1. Potassium transport out via proton antiport
   Potassium [cytosol] + H+ [extracellular space] → H+ [cytosol] + Potassium [extracellular space]
   Genes: WP_073356072.1 or WP_073356074.1 or WP_073356076.1 or WP_073356104.1

Fructose and mannose metabolism
1. Mannose 1 phosphate guanylyltransferase, EC 2.7.7.13
   GTP + H+ + D-Mannose 1-phosphate → GDP-D-mannose + Diphosphate  (cytosol)
   Genes: WP_073353598.1

Inositol phosphate metabolism
1. Myo Inositol 1 phosphate synthase, EC 5.5.1.4
   D-Glucose 6-phosphate → 1D-myo-Inositol 1-phosphate  (cytosol)
   Genes: WP_073356059.1

Propanoate metabolism
1. (S)-Methylmalonate semialdehyde:NAD+ oxidoreductase (CoA-propanoylating), EC 1.2.1.27
   CoA + NAD+ + (S)-Methylmalonate semialdehyde → CO2 + NADH + Propanoyl-CoA  (cytosol)
   Genes: WP_073355647.1

NAD Metabolism
1. Nicotinate-mononucleotide adenylyltransferase, EC 6.3.5.1
   ATP + Deamino-NAD+ + L-Glutamine + H2O → AMP + L-Glutamate + H+ + NAD+ + Diphosphate  (cytosol)
   Genes: WP_073354227.1 or WP_073355572.1

Other
1. Ammomnium proton dissociation
   H+ + Ammonia ⇌ Ammonium  (cytosol)
   Genes: none (spontaneous)

Biomass and maintenance functions
1. Nucleoside-triphosphatase (ATP), EC 3.6.4.9
   ATP + H2O → ADP + H+ + Phosphate  (cytosol)
   Genes: WP_073355545.1 or WP_073356261.1 or WP_073357199.1
2. ATP maintenance requirement, EC 3.6.1.15, 3.6.1.3, 3.6.1.5
   ATP + H2O → ADP + H+ + Phosphate  (cytosol)
   Genes: none (spontaneous)

Nitrite metabolism
1. NTRARz
   Nitrate + Reduced thioredoxin → H2O + Nitrite + Oxidized thioredoxin  (cytosol)
   Genes: WP_073356427.1

Glutathione metabolism
1. 5-Oxoproline amidohydrolase (ATP-hydrolysing) (ir), EC 3.5.2.9
   ATP + 2 H2O + 5-Oxoproline → ADP + L-Glutamate + H+ + Phosphate  (cytosol)
   Genes: WP_073356538.1 or WP_073356539.1

Aromatic Acid Breakdown
1. Phenylacetic acid transport via outer membrane porin
   Phenylacetic acid [extracellular space] ⇌ Phenylacetic acid [periplasm]

Gluconeogenesis
1. Pyruvate dehydrogenase (lipoamide), EC 1.2.4.1
   H+ + Pyruvate + Lipoamide → CO2 + S-Acetyldihydrolipoamide  (cytosol)
   Genes: WP_084522909.1
2. Pyruvate dehydrogenase (dihydrolipoamide) reversible, EC 2.3.1.12
   CoA + S-Acetyldihydrolipoamide ⇌ Acetyl-CoA + Dihydrolipoamide  (cytosol)
   Genes: WP_073355502.1

Respiration
1. Polyphosphate kinase
   ATP + Diphosphate → ADP + Inorganic triphosphate  (cytosol)
   Genes: WP_073356938.1 or WP_084522835.1
2. Polyphosphate kinase
   ATP + Phosphate → ADP + Diphosphate  (cytosol)
   Genes: WP_073356938.1

Vitamin B6 metabolism
1. Pyridoxine oxidase, EC 1.4.3.5
   O2 + Pyridoxine → Hydrogen peroxide + Pyridoxal  (cytosol)
   Genes: WP_073355820.1 or WP_073356105.1

Pentose and glucuronate interconversions
1. RBK Dr, EC 2.7.1.16, 2.7.1.47
   ATP + D-Ribulose → ADP + H+ + D-Ribulose 5-phosphate  (cytosol)

Glycine, serine and threonine metabolism
1. SER AL, EC 4.3.1.19
   L-Serine → H+ + Pyruvate + Ammonia  (cytosol)
   Genes: WP_073354566.1

Glycogen and sucrose metabolism
1. Sucrose phosphate synthase, EC 2.4.1.14
   D-Fructose 6-phosphate + UDPglucose → H+ + Sucrose 6-phosphate + UDP  (cytosol)
   Genes: WP_084522847.1

Oxidoreduction of electron transfer metabolites
1. Succinyl-coA reductase (NADPH), EC 1.2.1.76
   H+ + NADPH + Succinyl-CoA ⇌ CoA + NADP+ + Succinic semialdehyde  (cytosol)
   Genes: WP_073353775.1

SUCC transport
1. Succinate transport via ABC system
   ATP [cytosol] + H2O [cytosol] + Succinate [extracellular space] → ADP [cytosol] + H+ [cytosol] + Phosphate [cytosol] + Succinate [cytosol]
   Genes: WP_084523174.1

Cofactor and Prosthetic Group Metabolism
1. Hydrogen peroxide reductase (thioredoxin), EC 1.11.1.16
   Hydrogen peroxide + Reduced thioredoxin → 2 H2O + Oxidized thioredoxin  (cytosol)
   Genes: (WP_073354493.1 and WP_073356204.1) or (WP_073356204.1 and WP_073356664.1)

ATP-driven transport
1. L-threonine transport via ABC system
   ATP [cytosol] + H2O [cytosol] + L-Threonine [extracellular space] → ADP [cytosol] + H+ [cytosol] + Phosphate [cytosol] + L-Threonine [cytosol]
   Genes: WP_073356556.1 and WP_073356621.1 and WP_073356622.1 and WP_073356624.1 and WP_073356626.1

Tryptophan metabolism
1. Tryptophan transaminase, EC 2.6.1.27
   2-Oxoglutarate + L-Tryptophan ⇌ L-Glutamate + Indolepyruvate  (cytosol)
   Genes: WP_073353431.1 or WP_073353767.1 or WP_073355481.1 or WP_073356361.1

Aminosugar metabolism
1. UDP-N-acetyl-D-glucosamine 2-epimerase (Hydrolysis), EC 5.1.3.7
   H2O + UDP-N-acetyl-D-glucosamine → N-Acetyl-D-mannosamine + H+ + UDP  (cytosol)
   Genes: WP_073353693.1